One subsystem of phaeogem Undaria pinnatifida, a genome-scale metabolic model of Undaria pinnatifida: 3 reactions and 9 genes.

reaction | equation | compartment | EC | gene rule | PMID
2-methylpropanoyl-CoA:enzyme-6-N-(dihydrolipoyl)lysine S-(2-methylpropanoyl)transferase | isobutanoyl-CoA + an [apo BCAA dehydrogenase E2 protein] N6-dihydrolipoyl-L-lysine <-> an [apo BCAA dehydrogenase E2 protein] N6-S-[2-methylpropanoyl]dihydrolipoyl-L-lysine + coenzyme A | cytosol | - | UNPIN0030CG0130 | -
2-keto-isovalerate dehydrogenase (lipoamide) | 3-methyl-2-oxobutanoate + a [BCAA dehydrogenase E2 protein] N6-lipoyl-L-lysine + H+ <-> an [apo BCAA dehydrogenase E2 protein] N6-S-[2-methylpropanoyl]dihydrolipoyl-L-lysine + CO2 | cytosol | - | (UNPIN0859CG0040) or (UNPIN0030CG0120) or (UNPIN0016CG0320) or (UNPIN0112CG0060) | -
RXN-7719 | an [apo BCAA dehydrogenase E2 protein] N6-dihydrolipoyl-L-lysine + NAD+ <-> a [BCAA dehydrogenase E2 protein] N6-lipoyl-L-lysine + NADH + H+ | cytosol | - | (UNPIN0021CG0340) or (UNPIN0117CG0170) or (UNPIN0372CG0020) or (UNPIN0063CG0130) | -

Subsystem: 2-oxoisovalerate decarboxylation to isobutanoyl-CoA